# C5-Branched dibasic acid metabolism - Qipengyuania gelatinilytica
KEGG pathway qge00660
Organism: Qipengyuania gelatinilytica (Prokaryotes > Bacteria > Alphaproteobacteria > Qipengyuania)
Derived from the reference map by orthology, which does not show that the pathway is active here.
Class: Metabolism > Carbohydrate metabolism

Isoleucine biosynthesis, pyruvate => 2-oxobutanoate (module M00535, partly present)
Step 1: Pyruvate => (R)-2-Methylmalate. Reaction R07399. No gene is listed for this step.
Step 2: (R)-2-Methylmalate <=> 2-Methylmaleate. (R)-2-Methylmalate <=> 2-Methylmaleate + H2O (R03896, EC 4.2.1.35). Catalysed by 3-isopropylmalate/(R)-2-methylmalate dehydratase large subunit: leuC (K3136_05185); 3-isopropylmalate/(R)-2-methylmalate dehydratase small subunit: leuD (K3136_05195).
Step 3: 2-Methylmaleate <=> D-erythro-3-Methylmalate. 2-Methylmaleate + H2O <=> D-erythro-3-Methylmalate (R03898, EC 4.2.1.35). Catalysed by 3-isopropylmalate/(R)-2-methylmalate dehydratase large subunit: leuC; 3-isopropylmalate/(R)-2-methylmalate dehydratase small subunit: leuD.
Step 4: D-erythro-3-Methylmalate <=> 2-Oxobutanoate. 2-Oxobutanoate + CO2 + NADH + H+ <=> D-erythro-3-Methylmalate + NAD+ (R00994, EC 1.1.1.85). Catalysed by 3-isopropylmalate dehydrogenase: leuB (K3136_13395).

Further reactions
- Pyruvate => (S)-2-Acetolactate. (S)-2-Acetolactate + CO2 <=> 2 Pyruvate (R00226, EC 2.2.1.6). Catalysed by acetolactate synthase I/II/III large subunit: ilvB (K3136_00095), K3136_03310; acetolactate synthase I/III small subunit: ilvN (K3136_00085).
- Itaconate <=> Itaconyl-CoA. ATP + Itaconate + CoA <=> ADP + Orthophosphate + Itaconyl-CoA (R02404, EC 6.2.1.5). Catalysed by succinyl-CoA synthetase alpha subunit: sucD (K3136_02470); succinyl-CoA synthetase beta subunit: sucC (K3136_08970).
